# Cysteine and methionine metabolism - Colletotrichum higginsianum
KEGG pathway chig00270
Organism: Colletotrichum higginsianum (Eukaryotes > Fungi > Ascomycetes > Sordariomycetes)
Projected from a reference pathway through KEGG orthologs, so not all of it need apply to this organism.
Class: Metabolism > Amino acid metabolism

Cysteine and methionine are sulfur-containing amino acids. Cysteine is synthesized from serine through different pathways in different organism groups. In bacteria and plants, cysteine is converted from serine (via acetylserine) by transfer of hydrogen sulfide. In animals, methionine-derived homocysteine is used as sulfur source and its condensation product with serine (cystathionine) is converted to cysteine. Cysteine is metabolized to pyruvate in multiple routes. Methionine is an essential amino acid, which animals cannot synthesize. In bacteria and plants, methionine is synthesized from aspartate. S-Adenosylmethionine (SAM), synthesized from methionine and ATP, is a methyl group donor in many important transfer reactions including DNA methylation for regulation of gene expression. SAM may also be used to regenerate methionine in the methionine salvage pathway.

Methionine biosynthesis, aspartate => homoserine => methionine (module M00017, complete in this genome):
1) L-Aspartate => 4-Phospho-L-aspartate. ATP + L-Aspartate <=> ADP + 4-Phospho-L-aspartate (R00480, EC 2.7.2.4). Catalysed by aspartate kinase: CH63R_04413, CH63R_06579.
2) 4-Phospho-L-aspartate => L-Aspartate 4-semialdehyde. L-Aspartate 4-semialdehyde + Orthophosphate + NADP+ <=> 4-Phospho-L-aspartate + NADPH + H+ (R02291, EC 1.2.1.11). Catalysed by aspartate-semialdehyde dehydrogenase: CH63R_09977.
3) L-Aspartate 4-semialdehyde <=> L-Homoserine. L-Homoserine + NAD+ <=> L-Aspartate 4-semialdehyde + NADH + H+ (R01773, EC 1.1.1.3). Catalysed by homoserine dehydrogenase: CH63R_14163. Alternatively: L-Homoserine + NADP+ <=> L-Aspartate 4-semialdehyde + NADPH + H+ (R01775, EC 1.1.1.3). Catalysed by homoserine dehydrogenase: CH63R_14163.
4) L-Homoserine <=> O-Succinyl-L-homoserine. Succinyl-CoA + L-Homoserine <=> CoA + O-Succinyl-L-homoserine (R01777, EC 2.3.1.46). Catalysed by homoserine O-acetyltransferase/O-succinyltransferase: CH63R_06580, CH63R_07899.
5) O-Succinyl-L-homoserine => L-Cystathionine. O-Succinyl-L-homoserine + L-Cysteine <=> L-Cystathionine + Succinate (R03260, EC 2.5.1.48). Catalysed by cystathionine gamma-synthase: CH63R_00764, CH63R_11888.
6) From the product of step 3: L-Homoserine => O-Phospho-L-homoserine. ATP + L-Homoserine <=> ADP + O-Phospho-L-homoserine (R01771, EC 2.7.1.39). Catalysed by homoserine kinase: CH63R_08524.
7) O-Phospho-L-homoserine => L-Cystathionine. Reaction R13363. No gene is listed for this step.
8) L-Cystathionine => L-Homocysteine. L-Cystathionine + H2O <=> L-Homocysteine + Ammonia + Pyruvate (R01286, EC 4.4.1.13). Catalysed by cysteine-S-conjugate beta-lyase: CH63R_04520.
9) L-Homocysteine => L-Methionine. 5-Methyltetrahydropteroyltri-L-glutamate + L-Homocysteine <=> Tetrahydropteroyltri-L-glutamate + L-Methionine (R04405, EC 2.1.1.14). Catalysed by 5-methyltetrahydropteroyltriglutamate--homocysteine methyltransferase: CH63R_00907.

Methionine salvage pathway (module M00034, complete in this genome):
1) L-Methionine => S-Adenosyl-L-methionine. Orthophosphate + Diphosphate + S-Adenosyl-L-methionine <=> ATP + L-Methionine + H2O (R00177, EC 2.5.1.6). Catalysed by S-adenosylmethionine synthetase: CH63R_11682.
2) S-Adenosyl-L-methionine => S-Adenosylmethioninamine. S-Adenosyl-L-methionine + H+ <=> S-Adenosylmethioninamine + CO2 (R00178, EC 4.1.1.50). Catalysed by S-adenosylmethionine decarboxylase: CH63R_03581.
3) S-Adenosylmethioninamine => 5'-Methylthioadenosine. S-Adenosylmethioninamine + Putrescine <=> 5'-Methylthioadenosine + Spermidine (R01920, EC 2.5.1.16). Catalysed by spermidine synthase: CH63R_08898.
4) 5'-Methylthioadenosine => 5-Methylthio-D-ribose. Reaction R01401. No gene is listed for this step.
5) 5-Methylthio-D-ribose => S-Methyl-5-thio-D-ribose 1-phosphate. Reaction R04143. No gene is listed for this step.
Alternative to steps 4-5: 5'-Methylthioadenosine => S-Methyl-5-thio-D-ribose 1-phosphate. 5'-Methylthioadenosine + Orthophosphate <=> Adenine + S-Methyl-5-thio-D-ribose 1-phosphate (R01402, EC 2.4.2.28). Catalysed by 5'-methylthioadenosine phosphorylase: CH63R_08088.
6) S-Methyl-5-thio-D-ribose 1-phosphate <=> S-Methyl-5-thio-D-ribulose 1-phosphate (R04420, EC 5.3.1.23). Catalysed by methylthioribose-1-phosphate isomerase: CH63R_11033.
7) S-Methyl-5-thio-D-ribulose 1-phosphate => 2,3-Diketo-5-methylthiopentyl-1-phosphate. S-Methyl-5-thio-D-ribulose 1-phosphate <=> 2,3-Diketo-5-methylthiopentyl-1-phosphate + H2O (R07392, EC 4.2.1.109). Catalysed by methylthioribulose-1-phosphate dehydratase: CH63R_00733.
8) 2,3-Diketo-5-methylthiopentyl-1-phosphate => 2-Hydroxy-3-keto-5-methylthiopentenyl-1-phosphate. Reaction R07393. No gene is listed for this step.
9) 2-Hydroxy-3-keto-5-methylthiopentenyl-1-phosphate => 1,2-Dihydroxy-5-(methylthio)pent-1-en-3-one. Reaction R07394. No gene is listed for this step.
Alternative to steps 8-9: 2,3-Diketo-5-methylthiopentyl-1-phosphate => 1,2-Dihydroxy-5-(methylthio)pent-1-en-3-one. 2,3-Diketo-5-methylthiopentyl-1-phosphate + H2O <=> 1,2-Dihydroxy-5-(methylthio)pent-1-en-3-one + Orthophosphate (R07395, EC 3.1.3.77). Catalysed by enolase-phosphatase E1: CH63R_02626.
10) 1,2-Dihydroxy-5-(methylthio)pent-1-en-3-one => 4-Methylthio-2-oxobutanoic acid. 1,2-Dihydroxy-5-(methylthio)pent-1-en-3-one + Oxygen <=> 4-Methylthio-2-oxobutanoic acid + Formate (R07364, EC 1.13.11.54). Catalysed by 1,2-dihydroxy-3-keto-5-methylthiopentene dioxygenase: CH63R_02607.
11) 4-Methylthio-2-oxobutanoic acid => L-Methionine. Reaction R07396 or R12507. No gene is listed for this step.

Methionine degradation (module M00035, complete in this genome):
1) L-Methionine => S-Adenosyl-L-methionine. Reaction R00177 (CH63R_11682), as in step 1 of module M00034.
2) S-Adenosyl-L-methionine => S-Adenosyl-L-homocysteine. S-Adenosyl-L-methionine + DNA cytosine <=> S-Adenosyl-L-homocysteine + 5-Methylcytosine in DNA (R04858, EC 2.1.1.37). Catalysed by DNA (cytosine-5)-methyltransferase 1: CH63R_01196, CH63R_07391.
3) S-Adenosyl-L-homocysteine => L-Homocysteine. S-Adenosyl-L-homocysteine + H2O <=> Adenosine + L-Homocysteine (R00192, EC 3.13.2.1). Catalysed by adenosylhomocysteinase: CH63R_00048.
4) L-Serine + L-Homocysteine => L-Cystathionine. L-Serine + L-Homocysteine <=> L-Cystathionine + H2O (R01290, EC 4.2.1.22). Catalysed by cystathionine beta-synthase: CH63R_03324.

Further reactions:
L-Cystathionine <=> L-Cysteine. L-Cystathionine + H2O <=> L-Cysteine + Ammonia + 2-Oxobutanoate (R01001, EC 4.4.1.1). Catalysed by cystathionine gamma-lyase: CH63R_11651.
O-Acetyl-L-serine + Hydrogen sulfide => L-Cysteine. O-Acetyl-L-serine + Hydrogen sulfide <=> L-Cysteine + Acetate (R00897, EC 2.5.1.47). Catalysed by cysteine synthase: CH63R_02959, CH63R_05779; O-acetylhomoserine/O-acetylserine sulfhydrylase: CH63R_06584, CH63R_11028, CH63R_12289, CH63R_12662.
1,2-Dihydroxy-5-(methylthio)pent-1-en-3-one => 3-(Methylthio)propanoate. 1,2-Dihydroxy-5-(methylthio)pent-1-en-3-one + Oxygen <=> 3-(Methylthio)propanoate + Formate + CO (R07363, EC 1.13.11.53). Catalysed by 1,2-dihydroxy-3-keto-5-methylthiopentene dioxygenase: CH63R_02607.
L-Homocysteine => L-Methionine. S-Methyl-L-methionine + L-Homocysteine <=> 2 L-Methionine (R11063, EC 2.1.1.10). Catalysed by homocysteine S-methyltransferase: CH63R_11072.
L-Homoserine => O-Acetyl-L-homoserine. Acetyl-CoA + L-Homoserine <=> CoA + O-Acetyl-L-homoserine (R01776, EC 2.3.1.31). Catalysed by homoserine O-acetyltransferase/O-succinyltransferase: CH63R_06580, CH63R_07899.
O-Acetyl-L-homoserine => L-Homocysteine. O-Acetyl-L-homoserine + Thiosulfate + Thioredoxin + H+ <=> L-Homocysteine + Sulfite + Thioredoxin disulfide + Acetate (R02026). Catalysed by cystathionine gamma-synthase: CH63R_00764, CH63R_11888.
O-Acetyl-L-homoserine => L-Cystathionine. O-Acetyl-L-homoserine + L-Cysteine <=> L-Cystathionine + Acetate (R03217, EC 2.5.1.48). Catalysed by cystathionine gamma-synthase: CH63R_00764, CH63R_11888.
O-Succinyl-L-homoserine => 2-Oxobutanoate. O-Succinyl-L-homoserine + H2O <=> 2-Oxobutanoate + Succinate + Ammonia (R00999, EC 2.5.1.48). Catalysed by cystathionine gamma-synthase: CH63R_00764, CH63R_11888.
2-Oxobutanoate <=> (S)-2-Aminobutanoate. (S)-2-Aminobutanoate + 2-Oxoglutarate <=> 2-Oxobutanoate + L-Glutamate (R10991, EC 2.6.1.42). Catalysed by branched-chain amino acid aminotransferase: CH63R_08074, CH63R_08517, CH63R_09531, CH63R_09767, CH63R_11132, CH63R_14083.
(S)-2-Aminobutanoate => gamma-L-Glutamyl-L-2-aminobutyrate. ATP + L-Glutamate + (S)-2-Aminobutanoate <=> ADP + Orthophosphate + gamma-L-Glutamyl-L-2-aminobutyrate (R10993, EC 6.3.2.2). Catalysed by glutamate---cysteine ligase catalytic subunit: CH63R_09188; glutamate---cysteine ligase regulatory subunit: CH63R_09324.
gamma-L-Glutamyl-L-2-aminobutyrate => Ophthalmate. ATP + gamma-L-Glutamyl-L-2-aminobutyrate + Glycine <=> ADP + Orthophosphate + Ophthalmate (R10994, EC 6.3.2.3). Catalysed by glutathione synthase: CH63R_02665.
O-Succinyl-L-homoserine => L-Homocysteine. O-Succinyl-L-homoserine + Hydrogen sulfide <=> L-Homocysteine + Succinate (R01288, EC 2.5.1.48). Catalysed by cystathionine gamma-synthase: CH63R_00764, CH63R_11888.
L-Cysteine <=> Pyruvate. L-Cysteine + H2O <=> Hydrogen sulfide + Pyruvate + Ammonia (R00782, EC 4.4.1.1, 4.4.1.13). Catalysed by cystathionine gamma-lyase: CH63R_11651; cysteine-S-conjugate beta-lyase: CH63R_04520.
L-Cysteine => 3-Sulfino-L-alanine. L-Cysteine + Oxygen <=> 3-Sulfino-L-alanine (R00893, EC 1.13.11.20). Catalysed by cysteine dioxygenase: CH63R_04793.
3-Sulfino-L-alanine => 3-Sulfinylpyruvate. 3-Sulfino-L-alanine + 2-Oxoglutarate <=> 3-Sulfinylpyruvate + L-Glutamate (R02619, EC 2.6.1.1). Catalysed by aspartate aminotransferase, cytoplasmic: CH63R_01328, CH63R_04917, CH63R_05001; aspartate aminotransferase, mitochondrial: CH63R_07908.
Mercaptopyruvate => Pyruvate. Mercaptopyruvate + Thioredoxin <=> Hydrogen sulfide + Pyruvate + Thioredoxin disulfide (R03105, EC 2.8.1.2). Catalysed by thiosulfate/3-mercaptopyruvate sulfurtransferase: CH63R_06069.
L-Cysteine <=> Mercaptopyruvate. L-Cysteine + 2-Oxoglutarate <=> Mercaptopyruvate + Glutamate (R00896, EC 2.6.1.1). Catalysed by aspartate aminotransferase, cytoplasmic: CH63R_01328, CH63R_04917, CH63R_05001; aspartate aminotransferase, mitochondrial: CH63R_07908.
L-Cysteate <=> 3-Sulfopyruvate. L-Cysteate + 2-Oxoglutarate <=> 3-Sulfopyruvate + L-Glutamate (R02433, EC 2.6.1.1). Catalysed by aspartate aminotransferase, cytoplasmic: CH63R_01328, CH63R_04917, CH63R_05001; aspartate aminotransferase, mitochondrial: CH63R_07908.
L-Cystine => Thiocysteine. L-Cystine + H2O <=> Pyruvate + Ammonia + Thiocysteine (R02408, EC 4.4.1.1, 4.4.1.13). Catalysed by cystathionine gamma-lyase: CH63R_11651; cysteine-S-conjugate beta-lyase: CH63R_04520.
O-Phospho-L-serine <=> 3-Phosphonooxypyruvate. O-Phospho-L-serine + 2-Oxoglutarate <=> 3-Phosphonooxypyruvate + L-Glutamate (R04173, EC 2.6.1.52). Catalysed by phosphoserine aminotransferase: CH63R_09384.
3-Phosphonooxypyruvate <=> 3-Phospho-D-glycerate. 3-Phospho-D-glycerate + NAD+ <=> 3-Phosphonooxypyruvate + NADH + H+ (R01513, EC 1.1.1.95). Catalysed by D-3-phosphoglycerate dehydrogenase / 2-oxoglutarate reductase: CH63R_04482, CH63R_08136.
O-Phospho-L-serine => L-Cysteine. O-Phospho-L-serine + Hydrogen sulfide <=> L-Cysteine + Orthophosphate (R07274, EC 2.5.1.47). Catalysed by cysteine synthase: CH63R_02959, CH63R_05779.
1-Aminocyclopropane-1-carboxylate => 2-Oxobutanoate. 1-Aminocyclopropane-1-carboxylate + H2O <=> 2-Oxobutanoate + Ammonia (R00997, EC 3.5.99.7). Catalysed by 1-aminocyclopropane-1-carboxylate deaminase: CH63R_02128.
L-Methionine S-oxide => L-Methionine. L-Methionine + Thioredoxin disulfide + H2O <=> L-Methionine S-oxide + Thioredoxin (R02025, EC 1.8.4.14). Catalysed by L-methionine (R)-S-oxide reductase: CH63R_08899.
(2R)-3-Sulfolactate <=> 3-Sulfopyruvate. (2R)-3-Sulfolactate + NAD+ <=> 3-Sulfopyruvate + NADH + H+ (R07136, EC 1.1.1.37). Catalysed by malate dehydrogenase: CH63R_01713, CH63R_02636, CH63R_05304.

Other genes on the map:
CH63R_00489: Aromatic amino acid aminotransferase [K00838; EC 2.6.1.57, 2.6.1.39, 2.6.1.27, 2.6.1.5]

Compounds on the reference map, across all species:
S-Adenosyl-L-methionine; S-Adenosyl-L-homocysteine; Pyruvate; L-Alanine; L-Aspartate; Glutathione; Sulfate; L-Serine; L-Methionine; Sulfite; L-Cysteine; 2-Oxobutanoate; L-Homocysteine; 5'-Methylthioadenosine; 3-Phospho-D-glycerate; L-Homoserine; Hydrogen sulfide; Methanethiol; L-Aspartate 4-semialdehyde; L-Cystine; L-Cysteate; 3-Sulfino-L-alanine; D-Cysteine; Mercaptopyruvate; O-Acetyl-L-serine; O-Phospho-L-serine; O-Acetyl-L-homoserine; O-Phospho-L-homoserine; O-Succinyl-L-homoserine; S-Adenosylmethioninamine; 4-Methylthio-2-oxobutanoic acid; 1-Aminocyclopropane-1-carboxylate; L-Homocystine; Thiocysteine; Dehydroalanine; L-Cystathionine; (S)-2-Aminobutanoate; L-Methionine S-oxide; 4-Phospho-L-aspartate; 5-Methylthio-D-ribose; N-Formylmethionine; 3-Phosphonooxypyruvate; S-Inosyl-L-homocysteine; S-Ribosyl-L-homocysteine; S-Methyl-5-thio-D-ribose 1-phosphate; S-Methyl-5-thio-D-ribulose 1-phosphate; Nicotianamine; Aminoacyl-L-methionine; S-Glutathionyl-L-cysteine; 3-Sulfinylpyruvate; 3-Sulfopyruvate; 3-Mercaptolactate; S-Sulfo-L-cysteine; Ethylene; 3-(Methylthio)propanoate; Sulfur dioxide; 1-Deoxy-D-xylulose 5-phosphate; HSO3-; (S)-3-Sulfolactate; (2R)-3-Sulfolactate; 1,2-Dihydroxy-5-(methylthio)pent-1-en-3-one; 2,3-Diketo-5-methylthiopentyl-1-phosphate; 2-Hydroxy-3-keto-5-methylthiopentenyl-1-phosphate; N-Acyl-L-homoserine lactone; 5'-S-Methyl-5'-thioinosine; gamma-L-Glutamyl-L-2-aminobutyrate; Ophthalmate; S-Methyl-1-thio-D-xylulose 5-phosphate

Modules complete in this genome:
Methionine degradation (M00035)
Methionine salvage pathway (M00034)
Cysteine biosynthesis, homocysteine + serine => cysteine (M00338)
Methionine biosynthesis, aspartate => homoserine => methionine (M00017)

Related pathways:
Glycolysis / Gluconeogenesis; Alanine, aspartate and glutamate metabolism; Glycine, serine and threonine metabolism; Valine, leucine and isoleucine biosynthesis; Taurine and hypotaurine metabolism; Glutathione metabolism; Pyruvate metabolism; Propanoate metabolism; Pantothenate and CoA biosynthesis; Terpenoid backbone biosynthesis; Sulfur metabolism
